One subsystem of 33028.46 (emmamglass/ProbioticsAndWomensHealth), a genome-scale metabolic model of Staphylococcus saccharolyticus: 6 reactions and 12 genes.
The model file names no subsystems; reactions are grouped by the subsystem or pathway that their identifiers have in BiGG, VMH, KEGG or MetaCyc, so a group may be only a fragment of its pathway.
Gene identifiers with a prefix, such as scar:DWB96_04715, appear to be sequence matches in KEGG and can belong to other species.

1. 3-aminopropanal:NAD+ oxidoreductase, EC 1.2.1.-, 1.2.1.19, 1.2.1.3
   3-Aminopropanal + H2O + NAD ⇌ NADH + 2 H+ + beta-Alanine  (cytosol)
   Genes: scar:DWB96_04715 or scap:AYP1020_1196 or sep:SE1603 or sld:T261_0279 or ser:SERP1729 or ser:SERP2084

2. 3-Aminopropanoate:2-oxoglutarate aminotransferase, EC 2.6.1.19, 2.6.1.55
   beta-Alanine + 2-Oxoglutarate ⇌ 3-Oxopropanoate + L-Glutamate  (cytosol)
   Genes: scar:DWB96_01725 or scap:AYP1020_1773

3. Pantoate:Beta-Alanine Ligase (Amp-Forming), EC 6.3.2.1
   ATP + beta-Alanine + Pantoate → PPi + AMP + 2 H+ + PAN  (cytosol)
   Genes: scap:AYP1020_1764

4. L-Aspartate 1-Carboxy-Lyase (Beta-Alanine-Forming), EC 4.1.1.11, 4.1.1.15
   L-Aspartate + H+ → beta-Alanine + CO2  (cytosol)
   Genes: ser:SERP2150

5. 3-Hydroxypropionyl-CoA hydro-lyase, EC 4.2.1.116, 4.2.1.17
   3-Hydroxypropanoyl-CoA ⇌ Acrylyl-CoA + H2O  (cytosol)
   Genes: dex:HWD60_13890

6. Propanoyl-Coa:(Acceptor) 2,3-Oxidoreductase, EC 1.3.99.3
   Acrylyl-CoA + FADH2 → FAD + Propionyl-CoA  (cytosol)
   Genes: mtc:MT1719

Genes: scar:DWB96_01725, scap:AYP1020_1773, scar:DWB96_04715, scap:AYP1020_1196, sep:SE1603, sld:T261_0279, ser:SERP1729, ser:SERP2084, scap:AYP1020_1764, ser:SERP2150, dex:HWD60_13890, mtc:MT1719

Subsystem: beta-Alanine metabolism